(S)-3-hydroxy-3-methylglutaryl-CoA degradation in Vibrio azureus NBRC 104587

Class: Metabolic intermediate metabolism. Proteins placed by automatic annotation (unreviewed entries).

Sub-pathway: acetoacetate from (S)-3-hydroxy-3-methylglutaryl-CoA
Step 1 of 1: hydroxymethylglutaryl-CoA lyase (EC 4.1.3.4). Genes: hmgL (VAZ01S_041_00480, U3A8V6)
  (3S)-3-hydroxy-3-methylglutaryl-CoA = acetoacetate + acetyl-CoA [RHEA:24404]
